Organism: Glycine max
Source: MapMan bin assignment (PLAZA 5.0)

Genes assigned to this bin (20):
LCL1, LCL3, LCL4, LOC100101861, LOC100783482, LOC100783949, LOC100785040, LOC100791774, LOC100794389, LOC100797466, LOC778089, LOC778090, LOC778166, LOC780539, MYB114, MYB118, MYB133, MYB136, MYB173, MYB177

MapMan bin: RNA biosynthesis > transcriptional regulation > MYB  transcription factor superfamily > transcription factor (REVEILLE)
Identifier: 15.5.2.4
Parent bin: RNA biosynthesis > transcriptional regulation > MYB  transcription factor superfamily
